Organism: Brassica oleracea
Source: MapMan bin assignment (PLAZA 5.0)

Genes assigned to this bin (1):
- BolC3t15593H

MapMan bin: Phytohormone action > strigolactone > biosynthesis > monooxygenase (MAX1)
Identifier: 11.9.1.4
Parent bin: Phytohormone action > strigolactone > biosynthesis
